A KEGG organism pathway
Organism: Gluconobacter oxydans H24 (Prokaryotes > Bacteria > Alphaproteobacteria > Gluconobacter)
Genes are placed on KEGG's reference pathway by orthology. The organism may not use every step.

[Reactions]
- di-trans,poly-cis-Undecaprenyl diphosphate => di-trans,poly-cis-Undecaprenyl phosphate. di-trans,poly-cis-Undecaprenyl diphosphate + H2O <=> di-trans,poly-cis-Undecaprenyl phosphate + Orthophosphate (R05627, EC 3.6.1.27). Catalysed by undecaprenyl-diphosphatase: B932_2503.

This pathway is Teichoic acid biosynthesis - Gluconobacter oxydans H24.
KEGG pathway goh00552
Class: Metabolism > Glycan biosynthesis and metabolism
